One subsystem of EMBL GEMs Chryseobacterium daeguense DSM 19388, a genome-scale metabolic model of Chryseobacterium daeguense DSM 19388: 95 reactions and 66 genes.
The model file names no subsystems; reactions are grouped by the subsystem or pathway that their identifiers have in BiGG, VMH, KEGG or MetaCyc, so a group may be only a fragment of its pathway.

- (S)-Propane-1,2-diol [extracellular space] ⇌ (S)-Propane-1,2-diol [cytosol]. S-Propane-1,2-diol facilitated transport, no gene assigned.
- (S)-Propane-1,2-diol → H2O + Propanal in the cytosol. Propanediol dehydratase (EC 4.2.1.28), no gene assigned.
- H2O + Propanal + Ferredoxin (oxidized form 4:2) → 3 H+ + Propionate (n-C3:0) + Ferredoxin (reduced form 4:2) in the cytosol. Propanal:ferredoxin oxidoreductase, no gene assigned.
- 2-Oxobutanoate + Coenzyme A + Ferredoxin (oxidized form 4:2) ⇌ CO2 + H+ + Propanoyl-CoA + Ferredoxin (reduced form 4:2) in the cytosol. Pyruvate synthase, no gene assigned.
- (S)-3-Methyl-2-oxopentanoate + Coenzyme A + Ferredoxin (oxidized form 4:2) ⇌ CO2 + H+ + 2-Methylbutanoyl-CoA + Ferredoxin (reduced form 4:2) in the cytosol. 3-methyl-2-oxopentanoate dehydrogenase (ferredoxin), no gene assigned.
- ATP + Coenzyme A + Propionate (n-C3:0) → ADP + Phosphate + Propanoyl-CoA in the cytosol. Acetate-CoA ligase (ADP-forming) (EC 6.2.1.13), encoded by WP_027378492.1.
- 5-Dehydro-D-gluconate + H+ + Nicotinamide adenine dinucleotide phosphate - reduced ⇌ D-Gluconate + Nicotinamide adenine dinucleotide phosphate in the cytosol. 5-dehydro-D-gluconate reductase (EC 1.1.1.69), encoded by WP_027379567.1.
- ATP + D-Gluconate → 6-Phospho-D-gluconate + ADP + H+ in the cytosol. Gluconokinase (EC 2.7.1.12), encoded by WP_034752054.1.
- D-Ribulose 5-phosphate ⇌ D-Arabinose 5-phosphate in the cytosol. Arabinose-5-phosphate isomerase (EC 5.3.1.13), encoded by WP_027381652.1.
- 1,4-alpha-D-glucan → Maltohexaose in the cytosol. Alpha-amylase, encoded by WP_027381388.1.
- Maltose + Maltohexaose → D-Glucose + Maltoheptaose in the cytosol. Amylomaltase (maltohexaose) (EC 2.4.1.25), encoded by WP_027380321.1.
- D-Glucose ⇌ D-Fructose in the cytosol. Xylose isomerase (EC 5.3.1.5), encoded by WP_027381263.1.
- ATP + D-Fructose → ADP + D-Fructose 6-phosphate + H+ in the cytosol. Hexokinase (D-fructose:ATP) (EC 2.7.1.4), encoded by WP_027379476.1.
- D-Fructose 6-phosphate + H2O → D-Fructose + Phosphate in the cytosol. D-fructose 6-phosphate phosphatase, encoded by WP_027379319.1.
- D-Mannose 6-phosphate ⇌ D-Fructose 6-phosphate in the cytosol. Mannose-6-phosphate isomerase (EC 5.3.1.8), encoded by WP_027380449.1 or WP_081414000.1.
- H2O + Maltoheptaose → D-Glucose + Maltohexaose in the cytosol. Maltodextrin glucosidase (maltoheptaose) (EC 3.2.1.20), encoded by WP_027381271.1.
- H2O + Maltohexaose → D-Glucose + Maltopentaose in the cytosol. Maltodextrin glucosidase (maltohexaose) (EC 3.2.1.20), encoded by WP_027381271.1.
- Maltose + Maltopentaose → D-Glucose + Maltohexaose in the cytosol. Amylomaltase (maltopentaose) (EC 2.4.1.25), encoded by WP_027380321.1.
- Maltohexaose → Maltotetraosyltrehalose in the cytosol. Maltooligosyltrehalose synthase (maltohexaose), no gene assigned.
- H2O + Maltotetraosyltrehalose → Maltotetraose + Trehalose in the cytosol. Maltooligosyltrehalose trehalohydrolase (maltotetraosyltrehalose), encoded by WP_027378801.1.
- Maltose + Maltotetraose → D-Glucose + Maltopentaose in the cytosol. Amylomaltase (maltotetraose) (EC 2.4.1.25), encoded by WP_027380321.1.
- H2O + Maltopentaose → D-Glucose + Maltotetraose in the cytosol. Maltodextrin glucosidase (maltopentaose) (EC 3.2.1.74), encoded by WP_027381271.1.
- H2O + Maltotetraose → D-Glucose + Maltotriose in the cytosol. Maltodextrin glucosidase (maltotetraose), encoded by WP_027381271.1.
- Maltose + Maltotriose → D-Glucose + Maltotetraose in the cytosol. Amylomaltase (maltotriose) (EC 2.4.1.25), encoded by WP_027380321.1.
- H2O + Maltotriose → D-Glucose + Maltose in the cytosol. Maltodextrin glucosidase (maltotriose) (EC 3.2.1.20), encoded by WP_027381271.1.
- H2O + Trehalose → 2 D-Glucose in the cytosol. Alpha,alpha-trehalase (EC 3.2.1.28), encoded by WP_027379969.1.
- Methanol + Nicotinamide adenine dinucleotide ⇌ Formaldehyde + H+ + Nicotinamide adenine dinucleotide - reduced in the cytosol. Alcohol dehydrogenase (methanol) (EC 1.1.1.244), encoded by WP_027378883.1.
- D-Altronate → 2-Dehydro-3-deoxy-D-gluconate + H2O in the cytosol. Altronate hydrolase (EC 4.2.1.7), encoded by WP_027378518.1 or WP_027379561.1.
- 2-Dehydro-3-deoxy-D-gluconate + ATP → 2-Dehydro-3-deoxy-D-gluconate 6-phosphate + ADP + H+ in the cytosol. 2-dehydro-3-deoxygluconokinase (EC 2.7.1.45), encoded by WP_027379565.1.
- D Arabinose ⇌ D-Ribulose in the cytosol. L-fucose isomerase (EC 5.3.1.3), encoded by WP_027378574.1.
- L-Arabinose ⇌ L-Ribulose in the cytosol. L-arabinose isomerase (EC 5.3.1.4), encoded by WP_027379640.1.
- ATP + L-Ribulose → ADP + H+ + L-Ribulose 5-phosphate in the cytosol. L-ribulokinase (L-ribulose) (EC 2.7.1.16), encoded by WP_027379642.1.
- L-Ribulose 5-phosphate ⇌ D-Xylulose 5-phosphate in the cytosol. L-ribulose-phosphate 4-epimerase (EC 5.1.3.4), encoded by WP_027379641.1.
- 2,4-Dihydroxyhept-2-enedioate → Pyruvate + Succinic semialdehyde in the cytosol. 2,4-dihydroxyhept-2-ene-1,7-dioic acid aldolase (EC 4.1.2.52), no gene assigned.
- ATP + Deoxyribose → 2-Deoxy-D-ribose 5-phosphate + ADP + H+ in the cytosol. Deoxyribokinase (EC 2.7.1.15), encoded by WP_027379856.1.
- 2-Deoxy-D-ribose 5-phosphate → Acetaldehyde + Glyceraldehyde 3-phosphate in the cytosol. Deoxyribose-phosphate aldolase (EC 4.1.2.4), encoded by WP_027380953.1.
- Acetaldehyde + H2O + Nicotinamide adenine dinucleotide → Acetate + 2 H+ + Nicotinamide adenine dinucleotide - reduced in the cytosol. Aldehyde dehydrogenase (acetaldehyde, NAD) (EC 1.2.1.5), encoded by WP_027379408.1 or WP_027381760.1.
- D-Tagatose 1,6-biphosphate ⇌ Dihydroxyacetone phosphate + Glyceraldehyde 3-phosphate in the cytosol. Tagatose-bisphosphate aldolase (EC 4.1.2.40), no gene assigned.
- Glycerol 3-phosphate + Nicotinamide adenine dinucleotide phosphate ⇌ Dihydroxyacetone phosphate + H+ + Nicotinamide adenine dinucleotide phosphate - reduced in the cytosol. Glycerol-3-phosphate dehydrogenase (NADP) (EC 1.1.1.94), encoded by WP_051289290.1.
- L-Rhamnulose 1-phosphate ⇌ Dihydroxyacetone phosphate + L-Lactaldehyde in the cytosol. Rhamnulose-1-phosphate aldolase (EC 4.1.2.19), no gene assigned.
- H2O + L-Lactaldehyde + Nicotinamide adenine dinucleotide → 2 H+ + L-Lactate + Nicotinamide adenine dinucleotide - reduced in the cytosol. Lactaldehyde dehydrogenase (EC 1.2.1.22), no gene assigned.
- D-tartrate → H2O + Oxaloacetate in the cytosol. D(-)-tartrate dehydratase (EC 4.2.1.81), encoded by WP_027378796.1.
- Butanoyl-CoA + Flavin adenine dinucleotide oxidized + H2O + Nicotinamide adenine dinucleotide → Acetoacetyl-CoA + Flavin adenine dinucleotide reduced + H+ + Nicotinamide adenine dinucleotide - reduced in the cytosol. Fatty acid oxidation (Butanoyl-CoA ), no gene assigned.
- H2O + Sucrose 6-phosphate → D-Fructose + D-Glucose 6-phosphate in the cytosol. Beta-fructofuranosidase (EC 3.2.1.26), no gene assigned.
- D-Glucose 1-phosphate ⇌ D-Glucose 6-phosphate in the cytosol. Phosphoglucomutase (EC 5.4.2.5), encoded by WP_027379485.1 or WP_027379782.1.
- D-Glucosamine 6-phosphate + H2O → D-Fructose 6-phosphate + Ammonium in the cytosol. Glucosamine-6-phosphate deaminase (EC 3.5.99.6), encoded by WP_027379244.1.
- Alpha-D-Galactose 1-phosphate + H2O → D-Galactose + Phosphate in the periplasm. D-galactose 1-phosphatase (EC 3.1.3.94), encoded by WP_027381610.1.
- D-Galactarate → 5-Dehydro-4-deoxy-D-glucarate + H2O in the cytosol. Galactarate dehydratase (EC 4.2.1.42), encoded by WP_027379561.1.
- 5-Dehydro-4-deoxy-D-glucarate → 2-Hydroxy-3-oxopropanoate + Pyruvate in the cytosol. 5-dehydro-4-deoxyglucarate aldolase (EC 4.1.2.20), no gene assigned.
- Hydroxypyruvate ⇌ 2-Hydroxy-3-oxopropanoate in the cytosol. Hydroxypyruvate isomerase (EC 5.3.1.22), encoded by WP_027379474.1.
- H2O + Melibiose → D-Galactose + D-Glucose in the cytosol. A-galactosidase (melibiose) (EC 3.2.1.22), encoded by WP_027381271.1.
- ATP + D-Galactose ⇌ ADP + Alpha-D-Galactose 1-phosphate + H+ in the cytosol. Galactokinase (EC 2.7.1.6), encoded by WP_027379627.1.
- Alpha-D-Galactose 1-phosphate + UDPglucose ⇌ D-Glucose 1-phosphate + UDPgalactose in the cytosol. UDPglucose--hexose-1-phosphate uridylyltransferase (EC 2.7.7.12), encoded by WP_051289230.1.
- UDPglucose ⇌ UDPgalactose in the cytosol. UDPglucose 4-epimerase (EC 5.1.3.2), encoded by WP_027378385.1 or WP_027378470.1 or WP_027379252.1 or WP_027379822.1 or WP_027379834.1 or WP_027380630.1.
- Galactitol 1-phosphate + Nicotinamide adenine dinucleotide ⇌ H+ + Nicotinamide adenine dinucleotide - reduced + D-Tagatose 6-phosphate in the cytosol. Galactitol-1-phosphate dehydrogenase (EC 1.1.1.251, 1.1.1.), no gene assigned.
- ATP + D-Tagatose 6-phosphate → ADP + H+ + D-Tagatose 1,6-biphosphate in the cytosol. Phosphofructokinase (EC 2.7.1.56), encoded by WP_027380725.1 or WP_027380976.1.
- D-Glucuronate ⇌ D-Fructuronate in the cytosol. Glucuronate isomerase (D-glucuronate) (EC 5.3.1.12), encoded by WP_027379566.1.
- D-Mannonate + Nicotinamide adenine dinucleotide ⇌ D-Fructuronate + H+ + Nicotinamide adenine dinucleotide - reduced in the cytosol. Mannonate oxidoreductase (EC 1.1.1.57), encoded by WP_027380545.1.
- D-Galacturonate ⇌ D-Tagaturonate in the cytosol. Glucuronate isomerase (D-galacturonate) (EC 5.3.1.12), encoded by WP_027379566.1.
- D-Altronate + Nicotinamide adenine dinucleotide ⇌ H+ + Nicotinamide adenine dinucleotide - reduced + D-Tagaturonate in the cytosol. Tagaturonate reductase (EC 1.1.1.58), encoded by WP_027379562.1.
- H+ + Hydroxypyruvate + Nicotinamide adenine dinucleotide - reduced → (R)-Glycerate + Nicotinamide adenine dinucleotide in the cytosol. Hydroxypyruvate reductase (NADH) (EC 1.1.1.81), encoded by WP_027379519.1.
- Myo-Inositol + Nicotinamide adenine dinucleotide phosphate ⇌ H+ + Nicotinamide adenine dinucleotide phosphate - reduced + 2-Inosose in the cytosol. Ketoinositol reductase, encoded by WP_027380539.1.
- H2O + Lactose → D-Galactose + D-Glucose in the cytosol. B-galactosidase (EC 3.2.1.23), encoded by WP_027378973.1 or WP_027380762.1.
- H2O + Lactose → D-Galactose + D-Glucose in the periplasm. B-galactosidase (EC 3.2.1.23), encoded by WP_027380762.1.
- L-Lyxose → L-Xylulose in the cytosol. Lyxose isomerase (EC 5.3.1.-), no gene assigned.
- ATP + L-Xylulose → ADP + H+ + L-Xylulose 5-phosphate in the cytosol. L-xylulokinase (EC 2.7.1.53), encoded by WP_027379642.1.
- L-Xylulose 5-phosphate → L-Ribulose 5-phosphate in the cytosol. L-xylulose 5-phosphate 3-epimerase (EC 5.1.3.22), encoded by WP_027379641.1.
- D-Malate + Nicotinamide adenine dinucleotide → CO2 + Nicotinamide adenine dinucleotide - reduced + Pyruvate in the cytosol. Malate decarboxylating oxidoreductase (decarboxylating) (EC 1.1.1.83), no gene assigned.
- 2-Methylcitrate → Cis-2-Methylaconitate + H2O in the cytosol. 2-methylcitrate dehydratase (EC 4.2.1.79), no gene assigned.
- Cis-2-Methylaconitate + H2O ⇌ Methylisocitrate in the cytosol. 2-methylisocitrate dehydratase (EC 4.2.1.99), encoded by WP_027378869.1.
- Succinyl-CoA → (S)-Methylmalonyl-CoA in the cytosol. Methylmalonyl-CoA mutase, encoded by WP_027378808.1.
- H+ + (S)-Methylmalonyl-CoA → CO2 + Propanoyl-CoA in the cytosol. Methylmalonyl-CoA decarboxylase (EC 4.1.1.9), no gene assigned.
- (R)-Methylmalonyl-CoA ⇌ (S)-Methylmalonyl-CoA in the cytosol. Methylmalonyl-CoA epimerase (EC 5.1.99.1), encoded by WP_027380102.1.
- Succinyl-CoA → (R)-Methylmalonyl-CoA in the cytosol. Methylmalonyl-CoA mutase (EC 5.4.99.2), encoded by WP_027378398.1 or WP_027378808.1.
- D-Mannonate → 2-Dehydro-3-deoxy-D-gluconate + H2O in the cytosol. D-mannonate hydrolyase (EC 4.2.1.8), encoded by WP_027381266.1.
- ATP + Coenzyme A + Phenylacetic acid → AMP + Phenylacetyl-CoA + Diphosphate in the cytosol. Phenylacetate-CoA ligase (EC 6.2.1.30), encoded by WP_027380234.1.
- H+ + Nicotinamide adenine dinucleotide phosphate - reduced + O2 + Phenylacetyl-CoA → H2O + Nicotinamide adenine dinucleotide phosphate + Ring 1,2-epoxyphenylacetyl-CoA in the cytosol. Ring 1,2-phenylacetyl-CoA epoxidase (NADPH), no gene assigned.
- Ring 1,2-epoxyphenylacetyl-CoA ⇌ 2-oxepin-2(3H)-ylideneacetyl-CoA in the cytosol. Ring 1,2-epoxyphenylacetyl-CoA isomerase (oxepin-CoA forming), encoded by WP_027380228.1.
- 2-oxepin-2(3H)-ylideneacetyl-CoA + 2 H2O + Nicotinamide adenine dinucleotide phosphate → 3-oxo-5,6-dehydrosuberyl-CoA + 2 H+ + Nicotinamide adenine dinucleotide phosphate - reduced in the cytosol. Oxepin-CoA hydrolase/ 3-oxo-5,6-dehydrosuberyl-CoA semialdehyde dehydrogenase (NADP+), encoded by WP_027380220.1.
- 3-oxo-5,6-dehydrosuberyl-CoA + Coenzyme A → 2,3-dehydroadipyl-CoA + Acetyl-CoA in the cytosol. 3-oxo-5,6-dehydrosuberyl-CoA thiolase (EC 2.3.1.223), encoded by WP_027380223.1 and WP_027380228.1.
- 2,3-dehydroadipyl-CoA + H2O ⇌ (3S)-3-Hydroxyadipyl-CoA in the cytosol. 2,3-dehydroadipyl-CoA hydratase (EC 4.2.1.17), no gene assigned.
- (3S)-3-Hydroxyadipyl-CoA + Nicotinamide adenine dinucleotide ⇌ H+ + Nicotinamide adenine dinucleotide - reduced + 3-Oxoadipyl-CoA in the cytosol. 3-hydroxyadipyl-CoA dehydrogenase (NAD+) (EC 1.1.1.35), no gene assigned.
- D-Mannose 1-phosphate ⇌ D-Mannose 6-phosphate in the cytosol. Phosphomannomutase (EC 5.4.2.8), encoded by WP_027378676.1 or WP_027380449.1 or WP_027381523.1.
- H2O + D-Mannose 6-phosphate → D-Mannose + Phosphate in the cytosol. Mannose 6-phosphate phosphatase, encoded by WP_027379319.1.
- ATP + D-Mannose → ADP + H+ + D-Mannose 6-phosphate in the cytosol. Hexokinase (D-mannose:ATP) (EC 2.7.1.7), no gene assigned.
- L-Rhamnose ⇌ L-Rhamnulose in the cytosol. L-rhamnose isomerase (EC 5.3.1.14), encoded by WP_027378964.1.
- ATP + L-Rhamnulose → ADP + H+ + L-Rhamnulose 1-phosphate in the cytosol. Rhamnulokinase (EC 2.7.1.5), encoded by WP_027378963.1.
- H2O + Alpha,alpha'-Trehalose 6-phosphate → D-Glucose 6-phosphate + D-Glucose in the cytosol. Trehalose-6-phosphate hydrolase (EC 3.2.1.93), encoded by WP_027379705.1.
- H2O + Trehalose → 2 D-Glucose in the periplasm. Alpha,alpha-trehalase (periplasm) (EC 3.2.1.28), encoded by WP_027379969.1.
- D-Xylose ⇌ D-Xylulose in the cytosol. Xylose isomerase (EC 5.3.1.5), encoded by WP_027381263.1.
- ATP + D-Xylulose → ADP + H+ + D-Xylulose 5-phosphate in the cytosol. Xylulokinase (EC 2.7.1.17), encoded by WP_027379642.1 or WP_027381262.1.
- Glycerol 3-phosphate + H2O → Glycerol + Phosphate in the cytosol. Glycerol-3-phosphatase (EC 3.1.3.21), encoded by WP_027379319.1.
- ATP + Glycerol → ADP + Glycerol 3-phosphate + H+ in the cytosol. Glycerol kinase (EC 2.7.1.30), encoded by WP_027381297.1.
- H2O + Alpha-D-Ribose 5-phosphate → Phosphate + D-Ribose in the cytosol. Ribose 5-phosphate phosphatase, encoded by WP_027379319.1.
- ATP + D-Ribose → ADP + H+ + Alpha-D-Ribose 5-phosphate in the cytosol. Ribokinase (EC 2.7.1.15), encoded by WP_027379856.1.

Genes: WP_027379567.1, WP_027381652.1, WP_027381388.1, WP_027378492.1, WP_027378883.1, WP_027379408.1, WP_027381760.1, WP_027378518.1, WP_027379561.1, WP_027380321.1, WP_027378574.1, WP_027379640.1, WP_027379565.1, WP_027379856.1, WP_027380953.1, WP_027378796.1, WP_027379319.1, WP_051289290.1, WP_027379244.1, WP_027381610.1, WP_027379627.1, WP_027381271.1, WP_027381297.1, WP_034752054.1, WP_027379566.1, WP_027379476.1, WP_027379474.1, WP_027379519.1, WP_027380539.1, WP_027378973.1, WP_027380762.1, WP_027380449.1, WP_081414000.1, WP_027380545.1, WP_027378869.1, WP_027380102.1, WP_027378808.1, WP_027378398.1, WP_027381266.1, WP_027378801.1, WP_027380220.1, WP_027380223.1, WP_027380228.1, WP_027380234.1, WP_027380725.1, WP_027380976.1, WP_027379485.1, WP_027379782.1, WP_027378676.1, WP_027381523.1, WP_027379642.1, WP_027379641.1, WP_027378964.1, WP_027378963.1, WP_027379562.1, WP_027379705.1, WP_027379969.1, WP_027378385.1, WP_027378470.1, WP_027379252.1, WP_027379822.1, WP_027379834.1, WP_027380630.1, WP_051289230.1, WP_027381263.1, WP_027381262.1

Subsystem: Alternate Carbon Metabolism